Organism: Herbiconiux SALV-R1, genome GCF_013113715.1 (Actinomycetota); 3 of 3 orthologous groups of one pathway present.

- LipA, Lipoate synthase (COG0320; EC 2.8.1.8): HL652_RS15710 (WP_171707396.1, 320 aa)
  [[Fe-S] cluster scaffold protein carrying a second [4Fe-4S](2+) cluster] + N(6)-octanoyl-L-lysyl-[protein] + 2 oxidized [2Fe-2S]-[ferredoxin] + 2 S-adenosyl-L-methionine + 4 H(+) = [[Fe-S] cluster scaffold protein] + N(6)-[(R)-dihydrolipoyl]-L-lysyl-[protein] + 4 Fe(3+) + 2 hydrogen sulfide + 2 5'-deoxyadenosine + 2 L-methionine + 2 reduced [2Fe-2S]-[ferredoxin]
- LipB, Lipoate-protein ligase B (COG0321; EC 2.3.1.181): HL652_RS15715 (WP_171706177.1, 217 aa)
  octanoyl-[ACP] + L-lysyl-[protein] = N(6)-octanoyl-L-lysyl-[protein] + holo-[ACP] + H(+)
- LplA, Lipoate-protein ligase A (COG0095; EC 6.3.1.20): HL652_RS19375 (WP_171706821.1, 349 aa)
  L-lysyl-[lipoyl-carrier protein] + (R)-lipoate + ATP = N(6)-[(R)-lipoyl]-L-lysyl-[lipoyl-carrier protein] + AMP + diphosphate + H(+)

Pathway or system: Lipoate biosynthesis.
